Organism: Lonicera japonica
Source: MapMan bin assignment (PLAZA 5.0)

Genes assigned to this bin (1):
- Lj8A291G57

MapMan bin: Coenzyme metabolism > iron-sulfur cluster assembly machinery > plastidial SUF system > assembly phase > SUF-BCD scaffold complex > component SUF-D
Identifier: 7.11.1.1.1.3
Parent bin: Coenzyme metabolism > iron-sulfur cluster assembly machinery > plastidial SUF system > assembly phase > SUF-BCD scaffold complex
